A KEGG organism pathway
Organism: Raineyella fluvialis (Prokaryotes > Bacteria > Actinomycetota > Raineyella)
Genes are placed on KEGG's reference pathway by orthology. The organism may not use every step.

Reactions:
  1D-myo-Inositol 3-phosphate => myo-Inositol. 1D-myo-Inositol 3-phosphate + H2O <=> myo-Inositol + Orthophosphate (R01187, EC 3.1.3.25). Catalysed by myo-inositol-1(or 4)-monophosphatase: Rai3103_08120.
  1-Phosphatidyl-D-myo-inositol => Inositol 1-phosphate. 1-Phosphatidyl-D-myo-inositol + H2O <=> Inositol 1-phosphate + 1,2-Diacyl-sn-glycerol (R03332, EC 3.1.4.3). Catalysed by phospholipase C: Rai3103_01945, Rai3103_14045.
  Inositol 1-phosphate => myo-Inositol. Inositol 1-phosphate + H2O <=> myo-Inositol + Orthophosphate (R01185, EC 3.1.3.25). Catalysed by myo-inositol-1(or 4)-monophosphatase: Rai3103_08120.
  myo-Inositol <=> 2,4,6/3,5-Pentahydroxycyclohexanone. myo-Inositol + NAD+ <=> 2,4,6/3,5-Pentahydroxycyclohexanone + NADH + H+ (R01183, EC 1.1.1.18). Catalysed by myo-inositol 2-dehydrogenase / D-chiro-inositol 1-dehydrogenase: Rai3103_07080, Rai3103_04070, iolG (Rai3103_04140).
  2,4,6/3,5-Pentahydroxycyclohexanone <=> 3D-3,5/4-Trihydroxycyclohexane-1,2-dione. 2,4,6/3,5-Pentahydroxycyclohexanone <=> 3D-3,5/4-Trihydroxycyclohexane-1,2-dione + H2O (R02782, EC 4.2.1.44). Catalysed by inosose dehydratase: Rai3103_04065.
  3D-3,5/4-Trihydroxycyclohexane-1,2-dione => 5-Deoxy-D-glucuronate. 3D-3,5/4-Trihydroxycyclohexane-1,2-dione + H2O <=> 5-Deoxy-D-glucuronate (R08603, EC 3.7.1.22). Catalysed by 3D-(3,5/4)-trihydroxycyclohexane-1,2-dione acylhydrolase (decyclizing): iolD (Rai3103_04115).
  5-Deoxy-D-glucuronate <=> 2-Deoxy-5-keto-D-gluconic acid (R08503, EC 5.3.1.30). Catalysed by 5-deoxy-glucuronate isomerase: iolB (Rai3103_04120).
  2-Deoxy-5-keto-D-gluconic acid => 2-Deoxy-5-keto-D-gluconic acid 6-phosphate. 2-Deoxy-5-keto-D-gluconic acid + ATP <=> 2-Deoxy-5-keto-D-gluconic acid 6-phosphate + ADP (R05661, EC 2.7.1.92). Catalysed by 5-dehydro-2-deoxygluconokinase: iolC (Rai3103_04130).
  3-Oxopropanoate => Acetyl-CoA. 3-Oxopropanoate + CoA + NAD+ <=> Acetyl-CoA + CO2 + NADH + H+ (R00705, EC 1.2.1.18, 1.2.1.27). Catalysed by malonate-semialdehyde dehydrogenase (acetylating) / methylmalonate-semialdehyde dehydrogenase: mmsA (Rai3103_04110).
  3-Oxopropanoate => Acetyl-CoA. 3-Oxopropanoate + CoA + NADP+ <=> Acetyl-CoA + CO2 + NADPH + H+ (R00706, EC 1.2.1.18). Catalysed by malonate-semialdehyde dehydrogenase (acetylating) / methylmalonate-semialdehyde dehydrogenase: mmsA.
  Glycerone phosphate => D-Glyceraldehyde 3-phosphate. D-Glyceraldehyde 3-phosphate <=> Glycerone phosphate (R01015, EC 5.3.1.1). Catalysed by triosephosphate isomerase (TIM): Rai3103_07415.
  myo-Inositol 4-phosphate => myo-Inositol. myo-Inositol 4-phosphate + H2O <=> myo-Inositol + Orthophosphate (R01186, EC 3.1.3.25). Catalysed by myo-inositol-1(or 4)-monophosphatase: Rai3103_08120.
  D-Glucose 6-phosphate <=> 1D-myo-Inositol 3-phosphate (R07324, EC 5.5.1.4). Catalysed by myo-inositol-1-phosphate synthase: Rai3103_12350.
  1D-chiro-Inositol <=> 1-Keto-D-chiro-inositol. 1D-chiro-Inositol + NAD+ <=> 1-Keto-D-chiro-inositol + NADH + H+ (R09951, EC 1.1.1.369). Catalysed by myo-inositol 2-dehydrogenase / D-chiro-inositol 1-dehydrogenase: Rai3103_07080, Rai3103_04070, iolG.

Other genes on the map:
  Rai3103_07005: hypothetical protein [K21302; EC 3.1.3.64]

The pathway described above: Inositol phosphate metabolism - Raineyella fluvialis
KEGG pathway rain00562
Class: Metabolism > Carbohydrate metabolism
